MapMan bin: Lipid metabolism > glycerolipid biosynthesis > phosphatidylethanolamine > mitochondrial phosphatidylserine decarboxylation pathway > membrane juxtaposition-dependent route > MICOS complex > component DGS1
Species: Dioscorea dumetorum
Database: MapMan bin assignment (PLAZA 5.0)
Identifier: 5.2.4.3.2.1.3
Parent bin: Lipid metabolism > glycerolipid biosynthesis > phosphatidylethanolamine > mitochondrial phosphatidylserine decarboxylation pathway > membrane juxtaposition-dependent route > MICOS complex

Genes assigned to this bin (1):
- DDU272G0020
